L-glutamate biosynthesis via GLT pathway in Pyrenophora teres f. teres 0-1

Class: Amino-acid biosynthesis. Proteins placed by automatic annotation (unreviewed entries).

Sub-pathway: L-glutamate from 2-oxoglutarate and L-glutamine (NAD(+) route)
Step 1 of 1: glutamate synthase (NADH) (EC 1.4.1.14). Genes: PTT_08692 (E3RKD6)
  2 L-glutamate + NAD(+) = L-glutamine + 2-oxoglutarate + NADH + H(+) [RHEA:13753]
